AMP biosynthesis via de novo pathway in Halonotius pteroides

Class: Purine metabolism. Proteins placed by automatic annotation (unreviewed entries).

Sub-pathway: AMP from IMP
Step 1 of 2: adenylosuccinate synthase (EC 6.3.4.4). Genes: purA (DP106_03635, A0A3A6QDS8)
  IMP + L-aspartate + GTP = N(6)-(1,2-dicarboxyethyl)-AMP + GDP + phosphate + 2 H(+) [RHEA:15753]
